Organism: Strongyloides papillosus. Proteins placed by automatic annotation (unreviewed entries).

Member: tRNA carboxymethyluridine synthase (EC 2.3.1.311). Genes: A0A0N5BYJ2
  uridine(34) in tRNA + acetyl-CoA + S-adenosyl-L-methionine + H2O = 5-(carboxymethyl)uridine(34) in tRNA + 5'-deoxyadenosine + L-methionine + CoA + 2 H(+) [RHEA:61020]
Other members. Genes: A0A0N5BDC1, A0A0N5BEI8, A0A0N5BXC5, A0A0N5C8M7, A0A0N5CCP3, A0A0N5CEC3, A0A0N5CI81

Pathway: 5-methoxycarbonylmethyl-2-thiouridine-tRNA biosynthesis (trna modification) in Strongyloides papillosus.
